DTTP biosynthesis in Xanthomonas cerealis pv. cerealis

Class: Pyrimidine metabolism. Proteins placed by automatic annotation (unreviewed entries).

Member: thymidylate synthase (EC 2.1.1.45). Genes: thyA (E4A48_13295, A0A514EFL2)
  dUMP + (6R)-5,10-methylene-5,6,7,8-tetrahydrofolate = 7,8-dihydrofolate + dTMP [RHEA:12104]
